trans-lycopene biosynthesis II (oxygenic phototrophs and green sulfur bacteria)

Organism: Rosa multiflora
Source: RmultifloraCyc enzyme list, placed on PMN pathways by enzyme name (computationally predicted pathway/genome database)

Reactions in order:
1. 2 geranylgeranyl diphosphate => prephytoene diphosphate + diphosphate (EC 2.5.1.32; 2.5.1.32-RXN)
   no enzyme is linked to this step in the database
2. prephytoene diphosphate => 15-cis-phytoene + diphosphate (EC 2.5.1.32; RXNARA-8002)
   no enzyme is linked to this step in the database
3. 15-cis-phytoene + a plastoquinone => 15,9'-di-cis-phytofluene + a plastoquinol (RXN-12243)
   enzyme: 15-cis phytoene desaturase, encoded by RMU_SC0006550.1_G000003, RMU_SC0006550.1_G000004, RMU_SC0001868.1_G000004
   enzyme: 15-cis-phytoene desaturase, encoded by RMU_SC0004380.1_G000003
4. 15,9'-di-cis-phytofluene + a plastoquinone => 9,15,9'-tri-cis-ζ-carotene + a plastoquinol (RXN-12244)
   enzyme: 15-cis phytoene desaturase, encoded by RMU_SC0006550.1_G000003, RMU_SC0006550.1_G000004, RMU_SC0001868.1_G000004
   enzyme: 15-cis-phytoene desaturase, encoded by RMU_SC0004380.1_G000003
5. 9,15,9'-tri-cis-ζ-carotene <=> 9,9'-di-cis-ζ-carotene (EC 5.2.1.12; RXN-11354; spontaneous)
   enzyme: zeta-carotene isomerase, encoded by RMU_SC0000365.1_G000059, RMU_SC0002691.1_G000001, RMU_CO8413299.1_G000001
6. 9,9'-di-cis-ζ-carotene + an electron-transfer quinone => 7,9,9'-cis-neurosporene + an electron-transfer quinol (RXN-11356)
   no enzyme is linked to this step in the database
7. 7,9,9'-cis-neurosporene + an electron-transfer quinone => prolycopene + an electron-transfer quinol (RXN-11357)
   no enzyme is linked to this step in the database
8. prolycopene => all-trans-lycopene (EC 5.2.1.13; RXN-8042)
   enzyme: prolycopene isomerase, encoded by RMU_SC0014812.1_G000005, RMU_SC0006369.1_G000009, RMU_SC0002283.1_G000006, RMU_SSC0000189.1_G000043, RMU_SSC0000341.1_G000031

Genes (12): RMU_SC0006550.1_G000003, RMU_SC0006550.1_G000004, RMU_SC0001868.1_G000004, RMU_SC0004380.1_G000003, RMU_SC0000365.1_G000059, RMU_SC0002691.1_G000001, RMU_CO8413299.1_G000001, RMU_SC0014812.1_G000005, RMU_SC0006369.1_G000009, RMU_SC0002283.1_G000006, RMU_SSC0000189.1_G000043, RMU_SSC0000341.1_G000031

Identifier: PWY-6475
Pathway class: Lycopene Biosynthesis
Part of: superpathway of carotenoid biosynthesis in plants
Linked pathways: geranylgeranyl diphosphate -> geranylgeranyl diphosphate biosynthesis
Evidence in the reference record: computational

Summary (from the reference record of this pathway):
General Background all-trans-lycopene is a bright red carotenoid pigment and phytochemical found in many photosynthetic organisms. Its name is derived from the name of the tomato plant, Solanum lycopersicum, in which it is found in large amounts. all-trans-lycopene is an important intermediate in the biosynthesis of many carotenoids, which are responsible for pigmentation, photosynthesis, and photo-protection in plants, algae, and other photosynthetic organisms. About This Pathway The first committed step of carotenoid biosynthesis is that of the formation of 15-cis-phytoene from all-trans-geranyl-geranyl diphosphate. This conversion is in fact a two-step reaction catalyzed by the enzyme phytoene synthase. Bacteria and plants differ in their conversion of 15-cis-phytoene to all-trans-lycopene. This pathway describes the pathway found in plant and cyanobacteria, while the bacterial pathway is described in trans-lycopene biosynthesis I (bacteria). The first committed step of carotenoid biosynthesis is that of the formation of 15-cis-phytoene from all-trans-geranyl-geranyl diphosphate. This conversion is in fact a two-step reaction catalyzed by the enzyme phytoene synthase. In plants 15-cis-phytoene then undergoes a series of four desaturation reactions leading to the formation of all-trans-lycopene via 9,15,9'-tri-cis-ζ-carotene, 9,9'-di-cis-ζ-carotene and prolycopene. To catalyze this transofrmation, plants and cyanobacteria require two phylogenetically related desaturases and two isomerases, encoded by PDS, Z-ISO, ZDS and CRTISO. The first desaturase, phytoene desaturase (PDS), removes two hydrogens and introduces trans double bonds at 11 and 11', along with a cis bond at the 9 and 9' double bond positions, producing 9,15,9'-tri-cis-ζ-carotene which is isomerized at the 15-cis double bond to 9,9'-di-cis-ζ-carotene by ζ-carotene isomerase (Z-ISO). The downstream steps in the pathway are still under investigation. In one proposed route for all-trans-lycopene formation, the second desaturase, ζ-carotene desaturase (ZDS), removes two hydrogens and introduces cis double bonds at the 7 and 7' positions, leading to formation of conjugated cis double bonds at 7,9 and 7', 9'. Finally, the second isomerase, carotene isomerase (CRTISO), isomerizes the cis double bonds at 7,9 and 7', 9', producing all-trans-lycopene [PMID 18948076, 20335404]. The accumulation of prolycopene in tangerine tomato mutants [PMID 15557094], as well as the biochemical activities tested for CRTISO and ZDS support the existence of this branch of the pathway [PMID 18948076, 15557094]. However, in vitro enzymatic assays reveal that carotene isomerase (CRTISO) can also act directly on 7,9,9'-cis-neurosporene indicating that an isomerization of this intermediate might precede the second desaturation. If this is the case, then the following reaction from 9'-cis-neurosporene to 7',9'-cis-lycopene would be expected to be catalyzed by a ZDS enzyme. The final proposed step in this pathway has not been experimentally verified but researchers hypothesize that CRTISO would catalyze this alternate reaction that leads to the production of all-trans-lycopene [PMID 15557094]. Additional assays revealed that plants use oxidized plastoquinones as electron acceptors in the desaturation sequence. Further research will be required to determine whether different plant species use one or more of these alternative routes for producing all-trans-lycopene in vivo.
